Organism: Ricinus communis
Source: CastorbeanCyc enzyme list, placed on PMN pathways by enzyme name (computationally predicted pathway/genome database)

Reaction steps:
1. violaxanthin => trans-neoxanthin (EC 5.3.99.9)
   enzyme: neoxanthin synthase, encoded by 30167.T000028
2. trans-neoxanthin => 9'-cis-neoxanthin (EC 5.2.1)
   no enzyme is linked to this step in the database

Genes (1): 30167.T000028

This is the pathway neoxanthin biosynthesis

Identifier: PWY-6809
Pathway class: C40 Carotenoid Biosynthesis
Linked pathways: violaxanthin -> violaxanthin, antheraxanthin and zeaxanthin interconversion
Expected taxonomic range: Viridiplantae
References: PMID 11029576, 11094161

Summary (from the reference record of this pathway):
Neoxanthin is an allenic xanthophyll recognized as the last product of carotenoid synthesis in green plants [PMID 11029576]. Neoxanthin is believed to play two key roles: i) it is a part of the light-harvesting complex (LHC) ii) it is a precursor to the plant growth hormone abscisic acid (ABA) [PMID 11094161]. Loss of neoxanthin in parasitic plants like Cuscuta, and its impact on LHC, is under investigations [PMID 14610095]. Neoxanthin synthase catalyzes the conversion of the di-epoxidated precursor violaxanthin into trans-neoxanthin. The enzyme has been isolated from Solanum tuberosum (potato) and Solanum lycopersicum (tomato)" [PMID 11029576].
